TRNA-queuosine biosynthesis in Mesorhizobium loti

Class: tRNA modification. Proteins placed by automatic annotation (unreviewed entries).

Member: preQ1 synthase (EC 1.7.1.13). Genes: queF (AU467_24565, A0A117N333), queF (C8D77_1245, A0A8E2W5H5)
  7-aminomethyl-7-carbaguanine + 2 NADP(+) = 7-cyano-7-carbaguanine + 2 NADPH + 3 H(+) [RHEA:13409]
Member: tRNA-guanosine(34) preQ1 transglycosylase (EC 2.4.2.29). Genes: tgt (AU467_16100, A0A124GGS2), tgt (C8D77_108105, A0A8E3B3X9)
  7-aminomethyl-7-carbaguanine + guanosine(34) in tRNA = 7-aminomethyl-7-carbaguanosine(34) in tRNA + guanine [RHEA:24104]
Member: S-adenosylmethionine:tRNA ribosyltransferase-isomerase (EC 2.4.99.17). Genes: queA (C8D77_108106, A0A8E2WBQ5)
  7-aminomethyl-7-carbaguanosine(34) in tRNA + S-adenosyl-L-methionine = epoxyqueuosine(34) in tRNA + adenine + L-methionine + 2 H(+) [RHEA:32155]
Member: epoxyqueuosine reductase (EC 1.17.99.6). Genes: queG (AU467_31050, A0A101KNZ1), queG (C8D77_105385, A0A8E2WB56)
  epoxyqueuosine(34) in tRNA + AH2 = queuosine(34) in tRNA + A + H2O [RHEA:32159]
